Organism: Natronoflexus pectinivorans. Proteins placed by automatic annotation (unreviewed entries).

Sub-pathway: 3-deoxy-D-manno-octulosonate from D-ribulose 5-phosphate
Step 2 of 3: 3-deoxy-8-phosphooctulonate synthase (EC 2.5.1.55). Genes: EV194_10343 (A0A4R2GK46)
  D-arabinose 5-phosphate + phosphoenolpyruvate + H2O = 3-deoxy-alpha-D-manno-2-octulosonate-8-phosphate + phosphate [RHEA:14053]

Pathway: 3-deoxy-D-manno-octulosonate biosynthesis (carbohydrate biosynthesis) in Natronoflexus pectinivorans.
